Abacavir transmembrane transport

Organism: Gallus gallus
Source: Reactome R-GGA-2161517; GO: purine-containing compound transmembrane transport (GO:0072530)

Inferred computationally, by protein orthology, from the curated human pathway; names of forms and residue numbers follow that pathway's proteins.

Evidence (PubMed): 20103563, 17709369, 17437964

Parent pathway: Abacavir ADME

Steps:

Step 1. abacavir [extracellular] => abacavir [cytosol]
abacavir [extracellular region] → abacavir [cytosol]
Enzyme or catalyst: OCT1,2,3 [plasma membrane], transmembrane transporter activity
Where:
  abacavir = abacavir [Guide to Pharmacology:11152]
  OCT1,2,3 = any of Homologues of SLC22A1, SLC22A2, SLC22A3
  Homologues of SLC22A1 = any of SLC22A1, SLC22A1 (SLC22A2)
Evidence (PubMed): 20103563, 19141712
Leads on, in another pathway, to: Oxidation of abacavir to abacavir 5'-carboxylate (in Abacavir metabolism)

Members (3): SLC22A1, SLC22A2, SLC22A3